One subsystem of 2292441.3 (emmamglass/ProbioticsAndWomensHealth), a genome-scale metabolic model of Paratractidigestivibacter faecalis: 8 reactions and 12 genes.
The model file names no subsystems; reactions are grouped by the subsystem or pathway that their identifiers have in BiGG, VMH, KEGG or MetaCyc, so a group may be only a fragment of its pathway.
Identifiers like sbu:SpiBuddy_3010 are KEGG genes, often of other species, which seem to stand in for this genome's matching genes.

reaction | equation | compartment | EC | gene rule | PMID
D-Altronate:NAD+ 3-oxidoreductase | D-Altronate + NAD <-> D-Tagaturonate + NADH + H+ | cytosol | 1.1.1.58 | sbu:SpiBuddy_3010 | -
L-ribulose-5-phosphate 4-epimerase | L-ribulose-5-phosphate <-> D-Xylulose5-phosphate | cytosol | 5.1.3.4 | ols:Olsu_0111 or cgo:Corgl_0364 | -
Ribulose Phosphate 3 Epimerase | L-ribulose-5-phosphate <-> L-Xylulose 5-phosphate | cytosol | 5.-.-.-, 5.1.3.1, 5.1.3.22 | meku:HUW50_03540 | -
GALU | UTP + Glucose-1-phosphate <-> PPi + UDP-glucose | cytosol | 2.7.7.9 | dao:Desac_2149 or ols:Olsu_0142 | -
2-Dehydro-3-Deoxy-D-Pentonate Glycolaldehyde-Lyase (Pyruvate-Forming) | 2-Dehydro-3-deoxy-D-xylonate <-> Pyruvate + Glycolaldehyde | cytosol | 4.1.2.28 | mart:BTR34_16285 or lrs:PX52LOC_00995 or pcat:Pcatena_05920 | -
D-Altronate Hydro-Lyase (2-Dehydro-3-Deoxy-D-Gluconate-Forming) | D-Altronate -> H2O + 2-keto-3-deoxygluconate | cytosol | 4.2.1.7 | pcat:Pcatena_05870 | -
2,5-dioxopentanoate:NADP+ 5-oxidoreductase | 2,5-Dioxopentanoate + H2O + NADP <-> NADPH + 2-Oxoglutarate + 2 H+ | cytosol | 1.2.1.26, 1.2.1.3 | pcat:Pcatena_13950 | -
D-xylose:NADP+ 1-oxidoreductase | beta-D-Xylose + NADP <-> D-Xylonolactone + NADPH + H+ | cytosol | 1.1.1.179 | ppy:PPE_00921 | -

Genes: sbu:SpiBuddy_3010, ols:Olsu_0111, cgo:Corgl_0364, meku:HUW50_03540, dao:Desac_2149, ols:Olsu_0142, mart:BTR34_16285, lrs:PX52LOC_00995, pcat:Pcatena_05920, pcat:Pcatena_05870, pcat:Pcatena_13950, ppy:PPE_00921

Subsystem: Pentose and glucuronate interconversions